L-leucine biosynthesis in Bombiscardovia coagulans

Class: Amino-acid biosynthesis. Proteins placed by automatic annotation (unreviewed entries).

Sub-pathway: L-leucine from 3-methyl-2-oxobutanoate
Step 4 of 4: branched-chain-amino-acid transaminase (EC 2.6.1.42). Genes: BOCO_0128 (A0A261EVR5)
  L-leucine + 2-oxoglutarate = 4-methyl-2-oxopentanoate + L-glutamate [RHEA:18321]
  L-valine + 2-oxoglutarate = 3-methyl-2-oxobutanoate + L-glutamate [RHEA:24813]
  L-isoleucine + 2-oxoglutarate = (S)-3-methyl-2-oxopentanoate + L-glutamate [RHEA:24801]
